Pathway: Biosynthesis of unsaturated fatty acids - Oncorhynchus nerka (sockeye salmon)
KEGG pathway one01040
Organism: Oncorhynchus nerka (sockeye salmon) (Eukaryotes > Animals > Fishes > other Teleostei)
Genes are placed on KEGG's reference pathway by orthology. The organism may not use every step.
Class: Metabolism > Lipid metabolism

beta-Oxidation, peroxisome, VLCFA (module M00861, complete in this genome):
1. (6Z,9Z,12Z,15Z,18Z,21Z)-Tetracosahexaenoyl-CoA => (2E,6Z,9Z,12Z,15Z,18Z,21Z)-Tetracosaheptaenoyl-CoA. (6Z,9Z,12Z,15Z,18Z,21Z)-Tetracosahexaenoyl-CoA + Oxygen <=> (2E,6Z,9Z,12Z,15Z,18Z,21Z)-Tetracosaheptaenoyl-CoA + Hydrogen peroxide (R07934, EC 1.3.3.6). Catalysed by acyl-CoA oxidase: 115103807, acox3 (115133333), acox1 (115142597).
2. (2E,6Z,9Z,12Z,15Z,18Z,21Z)-Tetracosaheptaenoyl-CoA => (3R,6Z,9Z,12Z,15Z,18Z,21Z)-3-Hydroxytetracosahexaenoyl-CoA. (3R,6Z,9Z,12Z,15Z,18Z,21Z)-3-Hydroxytetracosahexaenoyl-CoA <=> (2E,6Z,9Z,12Z,15Z,18Z,21Z)-Tetracosaheptaenoyl-CoA + H2O (R07935, EC 4.2.1.119). Catalysed by (3R)-3-hydroxyacyl-CoA dehydrogenase / 3a,7a,12a-trihydroxy-5b-cholest-24-enoyl-CoA hydratase / enoyl-CoA hydratase 2: hsd17b4 (115111275).
3. (3R,6Z,9Z,12Z,15Z,18Z,21Z)-3-Hydroxytetracosahexaenoyl-CoA => (6Z,9Z,12Z,15Z,18Z,21Z)-3-Oxotetracosahexaenoyl-CoA. (3R,6Z,9Z,12Z,15Z,18Z,21Z)-3-Hydroxytetracosahexaenoyl-CoA + NAD+ <=> (6Z,9Z,12Z,15Z,18Z,21Z)-3-Oxotetracosahexaenoyl-CoA + NADH + H+ (R07936, EC 1.1.1.-). Catalysed by (3R)-3-hydroxyacyl-CoA dehydrogenase / 3a,7a,12a-trihydroxy-5b-cholest-24-enoyl-CoA hydratase / enoyl-CoA hydratase 2: hsd17b4.
4. (6Z,9Z,12Z,15Z,18Z,21Z)-3-Oxotetracosahexaenoyl-CoA => (4Z,7Z,10Z,13Z,16Z,19Z)-Docosahexaenoyl-CoA. (4Z,7Z,10Z,13Z,16Z,19Z)-Docosahexaenoyl-CoA + Acetyl-CoA <=> CoA + (6Z,9Z,12Z,15Z,18Z,21Z)-3-Oxotetracosahexaenoyl-CoA (R07937, EC 2.3.1.16, 2.3.1.176). Catalysed by acetyl-CoA acyltransferase 1: acaa1 (115121047); sterol carrier protein 2: scp2a (115114032).
5. New starting compound: (6Z,9Z,12Z,15Z,18Z)-Tetracosapentaenoyl-CoA => (2E,6Z,9Z,12Z,15Z,18Z)-Tetracosahexaenoyl-CoA. (6Z,9Z,12Z,15Z,18Z)-Tetracosapentaenoyl-CoA + Oxygen <=> (2E,6Z,9Z,12Z,15Z,18Z)-Tetracosahexaenoyl-CoA + Hydrogen peroxide (R07950, EC 1.3.3.6). Catalysed by acyl-CoA oxidase: 115103807, acox3, acox1.
6. (2E,6Z,9Z,12Z,15Z,18Z)-Tetracosahexaenoyl-CoA => (3R,6Z,9Z,12Z,15Z,18Z)-3-Hydroxytetracosapentaenoyl-CoA. (3R,6Z,9Z,12Z,15Z,18Z)-3-Hydroxytetracosapentaenoyl-CoA <=> (2E,6Z,9Z,12Z,15Z,18Z)-Tetracosahexaenoyl-CoA + H2O (R07951, EC 4.2.1.119). Catalysed by (3R)-3-hydroxyacyl-CoA dehydrogenase / 3a,7a,12a-trihydroxy-5b-cholest-24-enoyl-CoA hydratase / enoyl-CoA hydratase 2: hsd17b4.
7. (3R,6Z,9Z,12Z,15Z,18Z)-3-Hydroxytetracosapentaenoyl-CoA => (6Z,9Z,12Z,15Z,18Z)-3-Oxotetracosapentaenoyl-CoA. (3R,6Z,9Z,12Z,15Z,18Z)-3-Hydroxytetracosapentaenoyl-CoA + NAD+ <=> (6Z,9Z,12Z,15Z,18Z)-3-Oxotetracosapentaenoyl-CoA + NADH + H+ (R07952, EC 1.1.1.-). Catalysed by (3R)-3-hydroxyacyl-CoA dehydrogenase / 3a,7a,12a-trihydroxy-5b-cholest-24-enoyl-CoA hydratase / enoyl-CoA hydratase 2: hsd17b4.
8. (6Z,9Z,12Z,15Z,18Z)-3-Oxotetracosapentaenoyl-CoA => (4Z,7Z,10Z,13Z,16Z)-Docosapentaenoyl-CoA. (4Z,7Z,10Z,13Z,16Z)-Docosapentaenoyl-CoA + Acetyl-CoA <=> CoA + (6Z,9Z,12Z,15Z,18Z)-3-Oxotetracosapentaenoyl-CoA (R07953, EC 2.3.1.16, 2.3.1.176). Catalysed by acetyl-CoA acyltransferase 1: acaa1; sterol carrier protein 2: scp2a.

Further reactions:
- (4Z,7Z,10Z,13Z,16Z,19Z)-Docosahexaenoyl-CoA => (4Z,7Z,10Z,13Z,16Z,19Z)-Docosahexaenoic acid. (4Z,7Z,10Z,13Z,16Z,19Z)-Docosahexaenoyl-CoA + H2O <=> CoA + (4Z,7Z,10Z,13Z,16Z,19Z)-Docosahexaenoic acid (R08180, EC 3.1.2.2). Catalysed by acyl-coenzyme A thioesterase 1/2/4: 115104282, 115120017, 115144780.
- Palmitoyl-CoA => Hexadecanoic acid. Palmitoyl-CoA + H2O <=> CoA + Hexadecanoic acid (R01274, EC 3.1.2.2). Catalysed by acyl-coenzyme A thioesterase 1/2/4: 115104282, 115120017, 115144780; acyl-coenzyme A thioesterase 7: acot7 (115132045).
- Palmitoyl-CoA => 3-Oxostearoyl-CoA + CO2 + CoA. Malonyl-CoA + Palmitoyl-CoA <=> 3-Oxostearoyl-CoA + CoA + CO2 (R07758, EC 2.3.1.199). Catalysed by elongation of very long chain fatty acids protein 6: 115106502, 115113292, 115129546, elovl6 (115130803), 115143918.
- 3-Oxostearoyl-CoA + NADPH + H+ => NADP+ + 3-Hydroxyoctadecanoyl-CoA. 3-Oxostearoyl-CoA + NADPH + H+ <=> 3-Hydroxyoctadecanoyl-CoA + NADP+ (R07759, EC 1.1.1.330). Catalysed by 17beta-estradiol 17-dehydrogenase / very-long-chain 3-oxoacyl-CoA reductase: 115121941, hsd17b12b (115127863), 115134524, 115135838, 115135853.
- 3-Hydroxyoctadecanoyl-CoA => (2E)-Octadecenoyl-CoA. 3-Hydroxyoctadecanoyl-CoA <=> (2E)-Octadecenoyl-CoA + H2O (R07760, EC 4.2.1.134). Catalysed by very-long-chain (3R)-3-hydroxyacyl-CoA dehydratase: 115105162, 115110758, 115130125, hacd1 (115130382), hacd4 (115138119).
- NADPH + H+ + (2E)-Octadecenoyl-CoA => Stearoyl-CoA. (2E)-Octadecenoyl-CoA + NADPH + H+ <=> Stearoyl-CoA + NADP+ (R07761, EC 1.3.1.93). Catalysed by very-long-chain enoyl-CoA reductase: tecra (115104342), 115114041, tecrl2a (115120682), 115123622.
- Stearoyl-CoA => Oleoyl-CoA. Stearoyl-CoA + 2 Ferrocytochrome b5 + Oxygen + 2 H+ <=> Oleoyl-CoA + 2 Ferricytochrome b5 + 2 H2O (R02222, EC 1.14.19.1). Catalysed by stearoyl-CoA desaturase (Delta-9 desaturase): 115104820, 115113114, 115126503, scdb (115134978).
- Oleoyl-CoA => (9Z)-Octadecenoic acid. Oleoyl-CoA + H2O <=> CoA + (9Z)-Octadecenoic acid (R08176, EC 3.1.2.2). Catalysed by acyl-coenzyme A thioesterase 1/2/4: 115104282, 115120017, 115144780; acyl-coenzyme A thioesterase 7: acot7.
- Linoleoyl-CoA => gamma-Linolenoyl-CoA. Linoleoyl-CoA + 2 Ferrocytochrome b5 + Oxygen + 2 H+ <=> gamma-Linolenoyl-CoA + 2 Ferricytochrome b5 + 2 H2O (R03814, EC 1.14.19.3). Catalysed by acyl-CoA 6-desaturase (Delta-6 desaturase): 115124847, 115124994, 115128068, 115144681.
- gamma-Linolenoyl-CoA => (6Z,9Z,12Z)-Octadecatrienoic acid. gamma-Linolenoyl-CoA + H2O <=> CoA + (6Z,9Z,12Z)-Octadecatrienoic acid (R08181, EC 3.1.2.2). Catalysed by acyl-coenzyme A thioesterase 1/2/4: 115104282, 115120017, 115144780; acyl-coenzyme A thioesterase 7: acot7.
- Linoleoyl-CoA => Linoleate. Linoleoyl-CoA + H2O <=> CoA + Linoleate (R08177, EC 3.1.2.2). Catalysed by acyl-coenzyme A thioesterase 1/2/4: 115104282, 115120017, 115144780; acyl-coenzyme A thioesterase 7: acot7.
- (9Z,12Z,15Z)-Octadecatrienoyl-CoA => (6Z,9Z,12Z,15Z)-Octadecatetraenoyl-CoA. (9Z,12Z,15Z)-Octadecatrienoyl-CoA + 2 Ferrocytochrome b5 + Oxygen + 2 H+ <=> (6Z,9Z,12Z,15Z)-Octadecatetraenoyl-CoA + 2 Ferricytochrome b5 + 2 H2O (R07933, EC 1.14.19.3). Catalysed by acyl-CoA 6-desaturase (Delta-6 desaturase): 115124847, 115124994, 115128068, 115144681.
- (9Z,12Z,15Z)-Octadecatrienoyl-CoA => (9Z,12Z,15Z)-Octadecatrienoic acid. (9Z,12Z,15Z)-Octadecatrienoyl-CoA + H2O <=> CoA + (9Z,12Z,15Z)-Octadecatrienoic acid (R08178, EC 3.1.2.2). Catalysed by acyl-coenzyme A thioesterase 1/2/4: 115104282, 115120017, 115144780; acyl-coenzyme A thioesterase 7: acot7.
- Oleoyl-CoA => (6Z,9Z)-Octadecadienoyl-CoA. Oleoyl-CoA + 2 Ferrocytochrome b5 + Oxygen + 2 H+ <=> (6Z,9Z)-Octadecadienoyl-CoA + 2 Ferricytochrome b5 + 2 H2O (R12167, EC 1.14.19.3). Catalysed by acyl-CoA 6-desaturase (Delta-6 desaturase): 115124847, 115124994, 115128068, 115144681.
- Stearoyl-CoA => Octadecanoic acid. Stearoyl-CoA + H2O <=> CoA + Octadecanoic acid (R08174, EC 3.1.2.2). Catalysed by acyl-coenzyme A thioesterase 1/2/4: 115104282, 115120017, 115144780; acyl-coenzyme A thioesterase 7: acot7.
- Eicosanoyl-CoA => Icosanoic acid. Eicosanoyl-CoA + H2O <=> CoA + Icosanoic acid (R08175, EC 3.1.2.2). Catalysed by acyl-coenzyme A thioesterase 1/2/4: 115104282, 115120017, 115144780.
- (9Z,12Z,15Z,18Z,21Z)-Tetracosapentaenoyl-CoA => (6Z,9Z,12Z,15Z,18Z,21Z)-Tetracosahexaenoyl-CoA. (9Z,12Z,15Z,18Z,21Z)-Tetracosapentaenoyl-CoA + 2 Ferrocytochrome b5 + Oxygen + 2 H+ <=> (6Z,9Z,12Z,15Z,18Z,21Z)-Tetracosahexaenoyl-CoA + 2 Ferricytochrome b5 + 2 H2O (R11110, EC 1.14.19.3). Catalysed by acyl-CoA 6-desaturase (Delta-6 desaturase): 115124847, 115124994, 115128068, 115144681.
- (9Z,12Z,15Z,18Z)-Tetracosatetraenoyl-CoA => (6Z,9Z,12Z,15Z,18Z)-Tetracosapentaenoyl-CoA. (9Z,12Z,15Z,18Z)-Tetracosatetraenoyl-CoA + 2 Ferrocytochrome b5 + Oxygen + 2 H+ <=> (6Z,9Z,12Z,15Z,18Z)-Tetracosapentaenoyl-CoA + 2 Ferricytochrome b5 + 2 H2O (R11111, EC 1.14.19.3). Catalysed by acyl-CoA 6-desaturase (Delta-6 desaturase): 115124847, 115124994, 115128068, 115144681.
- Icosenoyl-CoA => (8Z,11Z)-Icosadienoyl-CoA. Icosenoyl-CoA + 2 Ferrocytochrome b5 + Oxygen + 2 H+ <=> (8Z,11Z)-Icosadienoyl-CoA + 2 Ferricytochrome b5 + 2 H2O (R12168, EC 1.14.19.3). Catalysed by acyl-CoA 6-desaturase (Delta-6 desaturase): 115124847, 115124994, 115128068, 115144681.
- (11Z,14Z,17Z)-Icosatrienoyl-CoA => (8Z,11Z,14Z,17Z)-Icosatetraenoyl-CoA. (11Z,14Z,17Z)-Icosatrienoyl-CoA + 2 Ferrocytochrome b5 + Oxygen + 2 H+ <=> (8Z,11Z,14Z,17Z)-Icosatetraenoyl-CoA + 2 Ferricytochrome b5 + 2 H2O (R12170, EC 1.14.19.3). Catalysed by acyl-CoA 6-desaturase (Delta-6 desaturase): 115124847, 115124994, 115128068, 115144681.
- (5Z,8Z,11Z,14Z,17Z)-Icosapentaenoyl-CoA => (5Z,8Z,11Z,14Z,17Z)-Icosapentaenoic acid. (5Z,8Z,11Z,14Z,17Z)-Icosapentaenoyl-CoA + H2O <=> CoA + (5Z,8Z,11Z,14Z,17Z)-Icosapentaenoic acid (R08179, EC 3.1.2.2). Catalysed by acyl-coenzyme A thioesterase 1/2/4: 115104282, 115120017, 115144780.
- (11Z,14Z)-Icosadienoyl-CoA => 8,11,14-Eicosatrienoyl-CoA. (11Z,14Z)-Icosadienoyl-CoA + 2 Ferrocytochrome b5 + Oxygen + 2 H+ <=> 8,11,14-Eicosatrienoyl-CoA + 2 Ferricytochrome b5 + 2 H2O (R12171, EC 1.14.19.3). Catalysed by acyl-CoA 6-desaturase (Delta-6 desaturase): 115124847, 115124994, 115128068, 115144681.
- 8,11,14-Eicosatrienoyl-CoA => Dihomo-gamma-linolenate. 8,11,14-Eicosatrienoyl-CoA + H2O <=> CoA + Dihomo-gamma-linolenate (R08182, EC 3.1.2.2). Catalysed by acyl-coenzyme A thioesterase 1/2/4: 115104282, 115120017, 115144780.
- Arachidonyl-CoA => Arachidonate. Arachidonyl-CoA + H2O <=> CoA + Arachidonate (R08183, EC 3.1.2.2). Catalysed by acyl-coenzyme A thioesterase 1/2/4: 115104282, 115120017, 115144780.
- Palmitoyl-CoA => Sapienoyl-CoA. Palmitoyl-CoA + 2 Ferrocytochrome b5 + Oxygen + 2 H+ <=> Sapienoyl-CoA + 2 Ferricytochrome b5 + 2 H2O (R12172, EC 1.14.19.3). Catalysed by acyl-CoA 6-desaturase (Delta-6 desaturase): 115124847, 115124994, 115128068, 115144681.
- Palmitoyl-CoA => Palmitoleoyl-CoA. Palmitoyl-CoA + 2 Ferrocytochrome b5 + Oxygen + 2 H+ <=> Palmitoleoyl-CoA + 2 Ferricytochrome b5 + 2 H2O (R12173, EC 1.14.19.1). Catalysed by stearoyl-CoA desaturase (Delta-9 desaturase): 115104820, 115113114, 115126503, scdb.

Other genes on the map:
- 115101576: elongation of very long chain fatty acids protein 4-like [K10249; EC 2.3.1.199]
- 115103022: elongation of very long chain fatty acids protein 1-like [K10247; EC 2.3.1.199]
- elovl2 (115104868): elongation of very long chain fatty acids protein 2-like [K10205; EC 2.3.1.199]
- 115107850: elongation of very long chain fatty acids protein 4-like [K10249; EC 2.3.1.199]
- 115108091: elongation of very long chain fatty acids protein 4-like [K10249; EC 2.3.1.199]
- 115108103: elongation of very long chain fatty acids protein 1-like [K10247; EC 2.3.1.199]
- 115109061: elongation of very long chain fatty acids protein 4-like isoform X1 [K10249; EC 2.3.1.199]
- elovl1b (115109064): elongation of very long chain fatty acids protein 1-like [K10247; EC 2.3.1.199]
- 115111834: elongation of very long chain fatty acids protein 7-like [K10250; EC 2.3.1.199]
- 115113038: elongation of very long chain fatty acids protein 5-like [K10244; EC 2.3.1.199]
- elovl8a (115113942): elongation of very long chain fatty acids protein 4-like [K10249; EC 2.3.1.199]
- 115114483: elongation of very long chain fatty acids protein 1-like [K10247; EC 2.3.1.199]
- 115118405: elongation of very long chain fatty acids protein 7-like isoform X1 [K10250; EC 2.3.1.199]
- 115139313: elongation of very long chain fatty acids protein 4-like [K10249; EC 2.3.1.199]
- 115140285: elongation of very long chain fatty acids protein 7-like [K10250; EC 2.3.1.199]
- 115143032: acyl-coenzyme A thioesterase 1-like isoform X1 [K00659; EC 2.3.1.65, 3.1.2.27, 3.1.2.2]
- elovl5 (115144411): elongation of very long chain fatty acids protein 5-like [K10244; EC 2.3.1.199]

Compounds on the reference map, across all species:
Palmitoyl-CoA; Arachidonate; Hexadecanoic acid; Stearoyl-CoA; Oleoyl-CoA; (9Z)-Octadecenoic acid; Oleoyl-[acyl-carrier protein]; Octadecanoic acid; Linoleate; Eicosanoyl-CoA; Linoleoyl-CoA; Arachidonyl-CoA; gamma-Linolenoyl-CoA; Dihomo-gamma-linolenate; 8,11,14-Eicosatrienoyl-CoA; Octadecanoyl-[acyl-carrier protein]; Hexadecanoyl-[acp]; Icosanoic acid; (6Z,9Z,12Z)-Octadecatrienoic acid; (9Z,12Z,15Z)-Octadecatrienoic acid; (5Z,8Z,11Z,14Z,17Z)-Icosapentaenoic acid; (4Z,7Z,10Z,13Z,16Z,19Z)-Docosahexaenoic acid; Docosanoic acid; Erucic acid; Tetracosanoic acid; (15Z)-Tetracosenoic acid; Linoleoyl-[acyl-carrier protein]; alpha-Linolenoyl-ACP; (9Z,12Z,15Z)-Octadecatrienoyl-CoA; (6Z,9Z,12Z,15Z)-Octadecatetraenoyl-CoA; (8Z,11Z,14Z,17Z)-Icosatetraenoyl-CoA; (5Z,8Z,11Z,14Z,17Z)-Icosapentaenoyl-CoA; (7Z,10Z,13Z,16Z,19Z)-Docosapentaenoyl-CoA; (9Z,12Z,15Z,18Z,21Z)-Tetracosapentaenoyl-CoA; (6Z,9Z,12Z,15Z,18Z,21Z)-Tetracosahexaenoyl-CoA; (4Z,7Z,10Z,13Z,16Z,19Z)-Docosahexaenoyl-CoA; (7Z,10Z,13Z,16Z)-Docosatetraenoyl-CoA; (9Z,12Z,15Z,18Z)-Tetracosatetraenoyl-CoA; (6Z,9Z,12Z,15Z,18Z)-Tetracosapentaenoyl-CoA; (4Z,7Z,10Z,13Z,16Z)-Docosapentaenoyl-CoA; (11Z,14Z,17Z)-Icosatrienoyl-CoA; (11Z,14Z)-Icosadienoyl-CoA; (7Z,10Z,13Z,16Z,19Z)-Docosapentaenoic acid; Icosatrienoic acid; Icosadienoic acid; Icosenoic acid; Adrenic acid; Docosanoyl-CoA; Tetracosanoyl-CoA; Icosenoyl-CoA; Docosenoyl-CoA; Tetracosenoyl-CoA; (13Z,16Z)-Docosadienoic acid; (13Z,16Z)-Docosadienoyl-CoA; Ximenoyl-CoA; Palmitoleoyl-CoA; Cerotoyl-CoA; Montanoyl-CoA; (6Z,9Z)-Octadecadienoyl-CoA; (8Z,11Z)-Icosadienoyl-CoA; (5Z,8Z,11Z)-Icosatrienoyl-CoA; (7Z,10Z,13Z)-Docosatrienoyl-CoA; Sapienoyl-CoA; cis-Vaccenoyl-CoA; Paullinoyl-CoA; (11Z,14Z,17Z,20Z,23Z)-Hexacosapentaenoyl-CoA; (13Z,16Z,19Z,22Z,25Z)-Octacosapentaenoyl-CoA; (8Z,11Z,14Z,17Z,20Z,23Z)-Hexacosahexaenoyl-CoA; (10Z,13Z,16Z,19Z,22Z,25Z)-Octacosahexaenoyl-CoA; (11Z,14Z,17Z,20Z)-Hexacosatetraenoyl-CoA; (13Z,16Z,19Z,22Z)-Octacosatetraenoyl-CoA; (8Z,11Z,14Z,17Z,20Z)-Hexacosapentaenoyl-CoA; (10Z,13Z,16Z,19Z,22Z)-Octacosapentaenoyl-CoA; (6Z,9Z)-Hexadecadienoyl-CoA

Modules complete in this genome:
- Fatty acid elongation in endoplasmic reticulum (M00415)
- beta-Oxidation, peroxisome, VLCFA (M00861)
